One subsystem of AGORA2 Ruminococcus champanellensis 18P13, a genome-scale metabolic model of Ruminococcus champanellensis 18P13, version 2.01: 12 reactions and 15 genes.

1. acetylglutamate kinase, EC 2.7.2.8
   N-acetyl-L-glutamate(2-) + ATP → N-acetyl-L-gamma-glutamyl phosphate(3-) + ADP  (cytosol)
   Genes: 213810.4.1516_2.peg or 213810.4.2236_19_1.peg
   MetaNetX MNXR382

2. N-acetylornithine carbamoyltransferase, EC 2.1.3.9
   N(2)-acetyl-L-ornithine + Carbamoyl phosphate → N-Acetyl-L-citrulline + phosphate  (cytosol)
   Genes: 213810.4.peg.2240
   MetaNetX MNXR8742

3. acetylornithine transaminase, EC 2.6.1.11
   N(2)-acetyl-L-ornithine + 2-Oxoglutarate ⇌ 2-acetamido-5-oxopentanoate + L-glutamate  (cytosol)
   Genes: 213810.4.2235_7.peg
   MetaNetX MNXR30610

4. glutamate 5-kinase, EC 2.7.2.11
   ATP + L-glutamate → ADP + L-Glutamate 5-phosphate  (cytosol)
   Genes: 213810.4.123.peg
   MetaNetX MNXR32778

5. Glutamate-5-semialdehyde dehydrogenase, reversible, EC 1.2.1.41
   L-Glutamate 5-phosphate + H+ + NADPH ⇌ L-Glutamate 5-semialdehyde + NADP+ + phosphate  (cytosol)
   Genes: 213810.4.122.peg
   MetaNetX MNXR2454

6. Adenosylmethionine Decarboxylase, EC 4.1.1.50
   S-Adenosyl-L-methionine + H+ ⇌ S-Adenosylmethioninamine + CO2  (cytosol)
   Genes: 213810.4.peg.1582
   MetaNetX MNXR484

7. arginine decarboxylase, EC 4.1.1.19
   L-arginine + H+ → agmatinium(2+) + CO2  (cytosol)
   Genes: 213810.4.peg.1583 or 213810.4.peg.2170
   MetaNetX MNXR778

8. agmatinase, EC 3.5.3.11
   agmatinium(2+) + H2O → Putrescine + Urea  (cytosol)
   Genes: 213810.4.peg.1585
   MetaNetX MNXR558

9. L-Erythro-4-Hydroxyglutamate:2-Oxoglutarate Aminotransferase, EC 2.6.1.1
   2-Oxoglutarate + erythro-4-hydroxy-L-glutamate(1-) → 4-hydroxy-2-oxoglutarate(2-) + L-glutamate  (cytosol)
   Genes: 213810.4.peg.1039 or 213810.4.peg.523 or 213810.4.peg.909
   MetaNetX MNXR33771

10. methylthioadenosine nucleosidase, EC 3.2.2.16
   5-Methylthioadenosine + H2O → 5-Methylthio-D-ribose + Adenine  (cytosol)
   Genes: 213810.4.peg.1581
   MetaNetX MNXR3638

11. L-ProlineNADP+ 5-oxidoreductase, EC 1.5.1.2
   NADP+ + L-proline ⇌ 1-Pyrroline-5-carboxylate + 2 H+ + NADPH  (cytosol)
   Genes: 213810.4.peg.1570
   MetaNetX MNXR7299

12. L-ProlineNAD+ 5-Oxidoreductase, EC 1.5.1.2, 1.5.99.8
   NAD+ + L-proline → 1-Pyrroline-5-carboxylate + 2 H+ + NADH  (cytosol)
   Genes: 213810.4.peg.1570
   Rhea 14108; KEGG R01248; MetaNetX MNXR102303

Subsystem: Arginine and proline metabolism